A KEGG organism pathway
Organism: Pseudomonas plecoglossicida (Prokaryotes > Bacteria > other Gammaproteobacteria > Pseudomonas)
Derived from the reference map by orthology, which does not show that the pathway is active here.

Reaction sequence 1
1) D-Fructose 6-phosphate <=> D-Mannose 6-phosphate. D-Mannose 6-phosphate <=> D-Fructose 6-phosphate (R00772, EC 5.3.1.8). Catalysed by mannose-1-phosphate guanylyltransferase / mannose-6-phosphate isomerase: RK21_00107, RK21_03618.
2) D-Mannose 6-phosphate <=> D-Mannose 1-phosphate (R01818, EC 5.4.2.8). Catalysed by phosphomannomutase / phosphoglucomutase: RK21_04922.
3) D-Mannose 1-phosphate => GDP-mannose. GTP + D-Mannose 1-phosphate <=> Diphosphate + GDP-mannose (R00885, EC 2.7.7.13). Catalysed by mannose-1-phosphate guanylyltransferase / mannose-6-phosphate isomerase: RK21_00107, RK21_03618.

Reaction sequence 2
1) GDP-mannose => GDP-4-dehydro-6-deoxy-D-mannose. GDP-mannose <=> GDP-4-dehydro-6-deoxy-D-mannose + H2O (R00888, EC 4.2.1.47). Catalysed by GDPmannose 4,6-dehydratase: RK21_03608.
2) GDP-4-dehydro-6-deoxy-D-mannose <=> GDP-6-deoxy-D-mannose. GDP-6-deoxy-D-mannose + NAD+ <=> GDP-4-dehydro-6-deoxy-D-mannose + NADH + H+ (R03397, EC 1.1.1.281). Catalysed by GDP-4-dehydro-6-deoxy-D-mannose reductase: RK21_03607. Alternatively: GDP-6-deoxy-D-mannose + NADP+ <=> GDP-4-dehydro-6-deoxy-D-mannose + NADPH + H+ (R03399, EC 1.1.1.281). Catalysed by GDP-4-dehydro-6-deoxy-D-mannose reductase: RK21_03607.

Further reactions
- D-Fructose 1,6-bisphosphate => D-Fructose 6-phosphate. D-Fructose 1,6-bisphosphate + H2O <=> D-Fructose 6-phosphate + Orthophosphate (R00762, EC 3.1.3.11). Catalysed by fructose-1,6-bisphosphatase I: RK21_05476.
- D-Fructose 1,6-bisphosphate <=> D-Glyceraldehyde 3-phosphate. D-Fructose 1,6-bisphosphate <=> Glycerone phosphate + D-Glyceraldehyde 3-phosphate (R01068, EC 4.1.2.13). Catalysed by fructose-bisphosphate aldolase, class II: RK21_05565.
- D-Glyceraldehyde 3-phosphate <=> Glycerone phosphate (R01015, EC 5.3.1.1). Catalysed by triosephosphate isomerase (TIM): RK21_05864.
- D-Fructose 1-phosphate <=> Glycerone phosphate + D-Glyceraldehyde (R02568, EC 4.1.2.13). Catalysed by fructose-bisphosphate aldolase, class II: RK21_05565.
- D-Fructose 1-phosphate => D-Fructose 1,6-bisphosphate. ATP + D-Fructose 1-phosphate <=> ADP + D-Fructose 1,6-bisphosphate (R13203, EC 2.7.1.56). Catalysed by 1-phosphofructokinase: RK21_04157.
- D-Fructose => D-Fructose 1-phosphate. Protein N(pi)-phospho-L-histidine + D-Fructose <=> Protein histidine + D-Fructose 1-phosphate (R03232, EC 2.7.1.202). Catalysed by fructose PTS system EIIBC or EIIC component: RK21_04156.
- GDP-mannose => GDP-D-mannuronate. GDP-mannose + H2O + 2 NAD+ <=> GDP-D-mannuronate + 2 NADH + 2 H+ (R00880, EC 1.1.1.132). Catalysed by GDP-mannose 6-dehydrogenase: RK21_00119.
- GDP-D-mannuronate => (beta-D-Mannuronate)n. GDP-D-mannuronate + (beta-D-Mannuronate)n <=> (beta-D-Mannuronate)n + GDP (R08692, EC 2.4.1.33). Catalysed by mannuronan synthase: RK21_00118; mannuronan synthase: RK21_00117.
- (beta-D-Mannuronate)n <=> (Alginate)n (R08693, EC 5.1.3.37). Catalysed by mannuronan 5-epimerase: RK21_00114.
- (Alginate)n <=> Oligouronide with 4-deoxy-alpha-L-erythro-hex-4-enopyranuronosyl group (R03706, EC 4.2.2.3). Catalysed by poly(beta-D-mannuronate) lyase: RK21_00112.
- L-Fuculose 1-phosphate => (S)-Lactaldehyde + Glycerone phosphate. L-Fuculose 1-phosphate <=> Glycerone phosphate + (S)-Lactaldehyde (R02262, EC 4.1.2.17). Catalysed by L-fuculose-phosphate aldolase: RK21_03387.
- L-Fuconate => 2-Dehydro-3-deoxy-L-fuconate. L-Fuconate <=> 2-Dehydro-3-deoxy-L-fuconate + H2O (R03688, EC 4.2.1.68). Catalysed by L-fuconate dehydratase: RK21_02413.

This pathway is Fructose and mannose metabolism - Pseudomonas plecoglossicida.
KEGG pathway ppj00051
Class: Metabolism > Carbohydrate metabolism

Modules complete in this genome
- GDP-Man biosynthesis, Fru-6P => GDP-Man (M01000)
- GDP-D-Rha biosynthesis, GDP-Man => GDP-D-Rha (M01018)
